Sec pathway in Tistrella mobilis KA081020-065

Genome GCF_000264455.2 (Alphaproteobacteria); 8 of 9 orthologous groups present.

- SecA, Preprotein translocase subunit SecA (COG0653): TMO_RS01800 (WP_014743872.1, 892 aa)
- SecB, Preprotein translocase subunit SecB (COG1952): TMO_RS17105 (WP_014746911.1, 160 aa)
- SecE, Preprotein translocase subunit SecE (COG0690): TMO_RS13325 (WP_014746161.1, 65 aa)
- SecG, Protein translocase subunit SecG (COG1314): TMO_RS08790 (WP_014745266.1, 141 aa)
- SecY, Preprotein translocase subunit SecY (COG0201): TMO_RS13155 (WP_014746127.1, 447 aa)
- Srp, Signal recognition particle GTPase Srp/Ffh (COG0541): TMO_RS16375 (WP_014746762.1, 451 aa)
- FtsY, Signal recognition particle GTPase FtsY (COG0552): TMO_RS00860 (WP_014743685.1, 314 aa)
- YidC, Membrane protein insertase Oxa1/YidC/SpoIIIJ (COG0706): TMO_RS13675 (WP_014746227.1, 568 aa)
Not found in this genome: Oxa1 (COG1422)
